Organism: Xenopus tropicalis

Inferred computationally, by protein orthology, from the curated human pathway; names of forms and residue numbers follow that pathway's proteins.

Steps:

1. Activation of APC/C:Cdc20 by dissociation of Cdc20:phospho-APC/C from Cdc20:phospho-APC/C:Mad2:Bub3:BubR1
Inputs: MCC:APC/C complex
Outputs: hBUBR1:hBUB3:MAD2* complex + CDC20:p-APC/C
Compartment: cytosol
Where:
  MCC:APC/C complex = complex of Mitotic checkpoint complex, phosphorylated anaphase promoting complex (APC/C)
  Mitotic checkpoint complex = complex of BUB1B, CDC20, MAD2L1, BUB3
  phosphorylated anaphase promoting complex (APC/C) = complex of ANAPC4, ANAPC5, CDC16, Ghost homologue of UBE2E1, anapc10, Ghost homologue of ANAPC16, Ghost homologue of UBE2S, anapc15, ANAPC7, CDC27, anapc11, Ghost homologue of UBE2D1, ANAPC2, ANAPC1, CDC23, Ghost homologue of UBE2C, CDC26
  hBUBR1:hBUB3:MAD2* complex = complex of BUB1B, BUB3, MAD2L1
  CDC20:p-APC/C = complex of phosphorylated anaphase promoting complex (APC/C), CDC20
References, PMID: 11535616
Follows, from another pathway: Binding of the MCC complex to the APC/C complex; Degradation multiubiquitinated Cyclin A
Leads on, in another pathway, to: Association of Securin with Cdc20:APC/C complex; Dissociation of Cdc20 from APC/C complex; Association of Cyclin B:Cdc2 with Cdc20:APC/C complex

Members (sub-pathways included) (49): XB5905938, anapc1, anapc10, anapc11, anapc15, anapc2, anapc4, anapc5, anapc7, bub1b, bub3, ccna1, ccna2, ccnb1.2, cdc16, cdc20, cdc23, cdc26, cdc27, cdk1, mad2l1, psma1, psma2, psma3, psma4, psma5, psma6, psma7, psmb1, psmb2, psmc1, psmc2, psmc3, psmc4, psmc5, psmc6, psmd1, psmd11, psmd12, psmd13, psmd14, psmd2, psmd3, psmd6, psmd7, psmd8, rps27a, uba52, ubc

Name of the pathway: APC/C:Cdc20 mediated degradation of mitotic proteins
Reactome R-XTR-176409; GO: regulation of exit from mitosis (GO:0007096)

Parent pathway: Activation of APC/C and APC/C:Cdc20 mediated degradation of mitotic proteins
Child pathways:
- APC/C:Cdc20 mediated degradation of Securin
- APC:Cdc20 mediated degradation of cell cycle proteins prior to satisfation of the cell cycle checkpoint
- APC/C:Cdc20 mediated degradation of Cyclin B

References, PMID: 10465783, 15949434